AMP biosynthesis via de novo pathway in Lactobacillus rodentium

Class: Purine metabolism. Proteins placed by automatic annotation (unreviewed entries).

Sub-pathway: AMP from IMP
Step 1 of 2: adenylosuccinate synthase (EC 6.3.4.4). Genes: purA (LrDSM24759_02120, A0A2Z6T7T5)
  IMP + L-aspartate + GTP = N(6)-(1,2-dicarboxyethyl)-AMP + GDP + phosphate + 2 H(+) [RHEA:15753]
Step 2 of 2: adenylosuccinate lyase (EC 4.3.2.2). Genes: purB (LrDSM24759_02130, A0A2Z6TRF4)
  N(6)-(1,2-dicarboxyethyl)-AMP = fumarate + AMP [RHEA:16853]
  (2S)-2-[5-amino-1-(5-phospho-beta-D-ribosyl)imidazole-4-carboxamido]succinate = 5-amino-1-(5-phospho-beta-D-ribosyl)imidazole-4-carboxamide + fumarate [RHEA:23920]
